Ureidopropionase Deficiency (SMP0000492)

Organism: Homo sapiens

Proteins:
Methylmalonate-semialdehyde dehydrogenase [acylating], mitochondrial (ALDH6A1, Q02252); 4-aminobutyrate aminotransferase, mitochondrial (ABAT, P80404); Aldehyde dehydrogenase, mitochondrial (ALDH2, P05091); Membrane primary amine oxidase (AOC3, Q16853); Beta-Ala-His dipeptidase (CNDP1, Q96KN2); Dihydropyrimidinase (DPYS, Q14117); Beta-ureidopropionase (UPB1, Q9UBR1); Glutamate decarboxylase 1 (GAD1, Q99259); Dihydropyrimidine dehydrogenase [NADP(+)] (DPYD, Q12882)

Compounds and other labels in the diagram:
1,3-Diaminopropane; 3-Aminopropionaldehyde; 3-Methylhistidine; Acetyl-CoA; Activation; Ammonia; Anserine; Carbon dioxide; Carnosine; Coenzyme A; Dihydrouracil; Hydrogen Ion; Hydrogen peroxide; L-Aspartic acid; L-Glutamic acid; L-Histidine; Malonic semialdehyde; NAD; NADH; NADP; NADPH; Oxoglutaric acid; Oxygen; Pantothenic acid; Uracil; Ureidopropionic acid; Water

Reactions among these elements:
1. 1,3-Diaminopropane + Oxygen + Water => 3-Aminopropionaldehyde + Ammonia + Hydrogen peroxide; enzyme: Membrane primary amine oxidase (AOC3)
2. Malonic semialdehyde + Coenzyme A + NAD => Acetyl-CoA + Carbon dioxide + NADH; enzyme: Methylmalonate-semialdehyde dehydrogenase [acylating], mitochondrial (ALDH6A1)
3. Malonic semialdehyde => Acetyl-CoA; enzyme: Methylmalonate-semialdehyde dehydrogenase [acylating], mitochondrial (ALDH6A1)
4. Dihydrouracil + NADP <=> Uracil + NADPH; enzyme: Dihydropyrimidine dehydrogenase [NADP(+)] (DPYD)
5. Uracil + NADP => Dihydrouracil + NADPH; enzyme: Dihydropyrimidine dehydrogenase [NADP(+)] (DPYD)
6. Dihydrouracil + Water <=> Ureidopropionic acid; enzyme: Dihydropyrimidinase (DPYS)